IMP biosynthesis via de novo pathway in Thiolapillus brandeum

Class: Purine metabolism. Proteins placed by automatic annotation (unreviewed entries).

Sub-pathway: IMP from 5-formamido-1-(5-phospho-D-ribosyl)imidazole-4-carboxamide
Step 1 of 1: IMP cyclohydrolase (EC 3.5.4.10); phosphoribosylaminoimidazolecarboxamide formyltransferase (EC 2.1.2.3). Genes: purH (TBH_C0076, A0A7U6GG61)
  IMP + H2O = 5-formamido-1-(5-phospho-D-ribosyl)imidazole-4-carboxamide [RHEA:18445]
  (6R)-10-formyltetrahydrofolate + 5-amino-1-(5-phospho-beta-D-ribosyl)imidazole-4-carboxamide = 5-formamido-1-(5-phospho-D-ribosyl)imidazole-4-carboxamide + (6S)-5,6,7,8-tetrahydrofolate [RHEA:22192]

Sub-pathway: N(1)-(5-phospho-D-ribosyl)glycinamide from 5-phospho-alpha-D-ribose 1-diphosphate
Step 1 of 2: amidophosphoribosyltransferase (EC 2.4.2.14). Genes: purF (TBH_C1296, A0A7U6GIF4)
  5-phospho-beta-D-ribosylamine + L-glutamate + diphosphate = 5-phospho-alpha-D-ribose 1-diphosphate + L-glutamine + H2O [RHEA:14905]
Step 2 of 2: phosphoribosylamine--glycine ligase (EC 6.3.4.13). Genes: purD (TBH_C0075, A0A7U6GG57)
  5-phospho-beta-D-ribosylamine + glycine + ATP = N(1)-(5-phospho-beta-D-ribosyl)glycinamide + ADP + phosphate + H(+) [RHEA:17453]

Sub-pathway: N(2)-formyl-N(1)-(5-phospho-D-ribosyl)glycinamide from N(1)-(5-phospho-D-ribosyl)glycinamide (10-formyl THF route)
Step 1 of 1: phosphoribosylglycinamide formyltransferase 1 (EC 2.1.2.2). Genes: purN (TBH_C2287, A0A7U6GKC2)
  N(1)-(5-phospho-beta-D-ribosyl)glycinamide + (6R)-10-formyltetrahydrofolate = N(2)-formyl-N(1)-(5-phospho-beta-D-ribosyl)glycinamide + (6S)-5,6,7,8-tetrahydrofolate + H(+) [RHEA:15053]

Sub-pathway: 5-amino-1-(5-phospho-D-ribosyl)imidazole from N(2)-formyl-N(1)-(5-phospho-D-ribosyl)glycinamide
Step 1 of 2: phosphoribosylformylglycinamidine synthase (EC 6.3.5.3). Genes: purL (TBH_C1754, A0A7U6GJ66)
  N(2)-formyl-N(1)-(5-phospho-beta-D-ribosyl)glycinamide + L-glutamine + ATP + H2O = 2-formamido-N(1)-(5-O-phospho-beta-D-ribosyl)acetamidine + L-glutamate + ADP + phosphate + H(+) [RHEA:17129]
Step 2 of 2: phosphoribosylformylglycinamidine cyclo-ligase (EC 6.3.3.1). Genes: purM (TBH_C2286, A0A7U6GK83)
  2-formamido-N(1)-(5-O-phospho-beta-D-ribosyl)acetamidine + ATP = 5-amino-1-(5-phospho-beta-D-ribosyl)imidazole + ADP + phosphate + H(+) [RHEA:23032]

Sub-pathway: 5-amino-1-(5-phospho-D-ribosyl)imidazole-4-carboxylate from 5-amino-1-(5-phospho-D-ribosyl)imidazole (N5-CAIR route)
Step 1 of 2: 5-(carboxyamino)imidazole ribonucleotide synthase (EC 6.3.4.18). Genes: purK (TBH_C1645, A0A7U6GJ59)
  5-amino-1-(5-phospho-beta-D-ribosyl)imidazole + hydrogencarbonate + ATP = 5-carboxyamino-1-(5-phospho-D-ribosyl)imidazole + ADP + phosphate + 2 H(+) [RHEA:19317]
Step 2 of 2: 5-(carboxyamino)imidazole ribonucleotide mutase (EC 5.4.99.18). Genes: purE (TBH_C1646, A0A7U6GJ71)
  5-carboxyamino-1-(5-phospho-D-ribosyl)imidazole + H(+) = 5-amino-1-(5-phospho-D-ribosyl)imidazole-4-carboxylate [RHEA:13193]

Sub-pathway: 5-amino-1-(5-phospho-D-ribosyl)imidazole-4-carboxamide from 5-amino-1-(5-phospho-D-ribosyl)imidazole-4-carboxylate
Step 1 of 2: phosphoribosylaminoimidazolesuccinocarboxamide synthase (EC 6.3.2.6). Genes: purC (TBH_C2572, A0A7U6GKR1)
  5-amino-1-(5-phospho-D-ribosyl)imidazole-4-carboxylate + L-aspartate + ATP = (2S)-2-[5-amino-1-(5-phospho-beta-D-ribosyl)imidazole-4-carboxamido]succinate + ADP + phosphate + 2 H(+) [RHEA:22628]
Step 2 of 2: adenylosuccinate lyase (EC 4.3.2.2). Genes: TBH_C1487 (A0A7U6JI44)
  N(6)-(1,2-dicarboxyethyl)-AMP = fumarate + AMP [RHEA:16853]
  (2S)-2-[5-amino-1-(5-phospho-beta-D-ribosyl)imidazole-4-carboxamido]succinate = 5-amino-1-(5-phospho-beta-D-ribosyl)imidazole-4-carboxamide + fumarate [RHEA:23920]
